MapMan bin: Nutrient uptake > metal homeostasis > iron > regulation > bHLH-Ib-class iron/copper homeostasis regulator
Species: Oryza sativa ssp. japonica
Database: MapMan bin assignment (PLAZA 5.0)
Identifier: 25.4.2.1.6
Parent bin: Nutrient uptake > metal homeostasis > iron > regulation

Genes assigned to this bin (1):
- LOC4325750 (protein IRON-RELATED TRANSCRIPTION FACTOR 2)
